7,8-dihydroneopterin triphosphate biosynthesis in Rhizorhabdus dicambivorans

Class: Cofactor biosynthesis. Proteins placed by automatic annotation (unreviewed entries).

Sub-pathway: 7,8-dihydroneopterin triphosphate from GTP
Step 1 of 1: GTP cyclohydrolase I (EC 3.5.4.16). Genes: folE (COO09_01440, A0A2A4G327)
  GTP + H2O = 7,8-dihydroneopterin 3'-triphosphate + formate + H(+) [RHEA:17473]
